KDO(2)-lipid A biosynthesis in Pseudoroseicyclus tamaricis

Class: Glycolipid biosynthesis. Proteins placed by automatic annotation (unreviewed entries).

Other members. Genes: acpP (GZA08_07620, A0A6B2K2X2)
